geranylgeranyl diphosphate biosynthesis

Organism: Catharanthus roseus
Source: CroseusCyc enzyme list, placed on PMN pathways by enzyme name (computationally predicted pathway/genome database)

Identifier: PWY-5120
Synonyms: GGPP biosynthesis
Pathway class: Geranylgeranyl Diphosphate Biosynthesis
Part of: superpathway of phylloquinol biosynthesis; superpathway of geranylgeranyldiphosphate biosynthesis I (via mevalonate); superpathway of geranylgeranyl diphosphate biosynthesis II (via MEP)
Linked pathways: (2E,6E)-farnesyl diphosphate -> trans, trans-farnesyl diphosphate biosynthesis
Evidence in the reference record: computational

Summary (from the reference record of this pathway):
General Information: Geranylgeranyl pyrophosphate (GGPP) is a crucial compound involved in the biosynthesis of a variety of terpenoids including chlorophylls, carotenoids, tocopherols, plastoquinones, and the plant hormones gibberellin and abscisic acid [PMID 12427975]. Moreover, GGPP is also used in posttranslational modifications of proteins (geranylgeranylation) which is important for membrane adhesion as well as the function of some proteins [PMID 11500541, 16183844]. In plants, GGPP is synthesized in two compartments at least: the cytosol and plastids. In both these compartments the formation of GGPP from isopentenyl pyrophosphate (IPP) and dimethylallyl pyrophosphate (DMAPP) is achieved through the same sequence of reactions, but the origin of the IPP and DMAPP differs. In the plastid, these compounds come from the methylerythritol phosphate pathway I whereas in the cytosol, they come from the mevalonate pathway I. The metabolic fate of GGPP also differs in the two compartments. Cytosolic GGPP is primarily used for protein geranylgeranylation whereas plastidic GGPP is used as an input into many important metabolic pathways [PMID 12427975].

Reaction steps:
1. (2E,6E)-farnesyl diphosphate + 3-methylbut-3-en-1-yl diphosphate => geranylgeranyl diphosphate + diphosphate (EC 2.5.1.29; FARNESYLTRANSTRANSFERASE-RXN)
   enzyme: geranylgeranyl diphosphate synthase, encoded by CRO_117671, CRO_105009, CRO_121386, CRO_121387, CRO_121388, CRO_121391, CRO_121392, CRO_113620, CRO_122538, CRO_113180, CRO_106489

Genes (11): CRO_117671, CRO_105009, CRO_121386, CRO_121387, CRO_121388, CRO_121391, CRO_121392, CRO_113620, CRO_122538, CRO_113180, CRO_106489
